Pathway: Pentose and glucuronate interconversions - Citrobacter sedlakii
KEGG pathway csed00040
Organism: Citrobacter sedlakii (Prokaryotes > Bacteria > Enterobacteria > Citrobacter)
Derived from the reference map by orthology, which does not show that the pathway is active here.
Class: Metabolism > Carbohydrate metabolism

Glucuronate degradation, glucuronate => pyruvate + glyceraldehyde-3P (module M00061, complete in this genome)
Step 1: D-Glucuronate <=> D-Fructuronate (R01482, EC 5.3.1.12). Catalysed by glucuronate isomerase: uxaC (JY391_03285).
Step 2: D-Fructuronate <=> D-Mannonate. D-Mannonate + NAD+ <=> D-Fructuronate + NADH + H+ (R02454, EC 1.1.1.57). Catalysed by fructuronate reductase: JY391_11475.
Step 3: D-Mannonate <=> 2-Dehydro-3-deoxy-D-gluconate. D-Mannonate <=> 2-Dehydro-3-deoxy-D-gluconate + H2O (R05606, EC 4.2.1.8). Catalysed by mannonate dehydratase: uxuA (JY391_08020); mannonate dehydratase: rspA (JY391_11485).
Step 4: 2-Dehydro-3-deoxy-D-gluconate <=> 2-Dehydro-3-deoxy-6-phospho-D-gluconate. ATP + 2-Dehydro-3-deoxy-D-gluconate <=> ADP + 2-Dehydro-3-deoxy-6-phospho-D-gluconate (R01541, EC 2.7.1.45). Catalysed by 2-dehydro-3-deoxygluconokinase: JY391_00890, JY391_01045.
Step 5: 2-Dehydro-3-deoxy-6-phospho-D-gluconate <=> Pyruvate + D-Glyceraldehyde 3-phosphate. 2-Dehydro-3-deoxy-6-phospho-D-gluconate <=> D-Glyceraldehyde 3-phosphate + Pyruvate (R05605, EC 4.1.2.14). Catalysed by 2-dehydro-3-deoxyphosphogluconate aldolase / (4S)-4-hydroxy-2-oxoglutarate aldolase: kdgA (JY391_13180); 2-dehydro-3-deoxy-phosphogluconate aldolase: JY391_00275.

Galacturonate degradation, bacteria, galacturonate => pyruvate + glyceraldehyde-3P (module M00631, complete in this genome)
Step 1: D-Galacturonate <=> D-Tagaturonate (R01983, EC 5.3.1.12). Catalysed by glucuronate isomerase: uxaC.
Step 2: D-Tagaturonate => D-Altronate. D-Altronate + NAD+ <=> D-Tagaturonate + NADH + H+ (R02555, EC 1.1.1.58). Catalysed by tagaturonate reductase: JY391_11305.
Step 3: D-Altronate => 2-Dehydro-3-deoxy-D-gluconate. D-Altronate <=> 2-Dehydro-3-deoxy-D-gluconate + H2O (R01540, EC 4.2.1.7). Catalysed by altronate hydrolase: JY391_03290.
Step 4: 2-Dehydro-3-deoxy-D-gluconate <=> 2-Dehydro-3-deoxy-6-phospho-D-gluconate. Reaction R01541 (JY391_00890, JY391_01045), as in step 4 of module M00061.
Step 5: 2-Dehydro-3-deoxy-6-phospho-D-gluconate <=> Pyruvate + D-Glyceraldehyde 3-phosphate. Reaction R05605 (kdgA, JY391_00275), as in step 5 of module M00061.

Further reactions
UDP-glucose <=> UDP-glucuronate. UDP-glucose + H2O + 2 NAD+ <=> UDP-glucuronate + 2 NADH + 2 H+ (R00286, EC 1.1.1.22). Catalysed by UDPglucose 6-dehydrogenase: ugd (JY391_08590).
D-Xylulose <=> D-Xylulose 5-phosphate. ATP + D-Xylulose <=> ADP + D-Xylulose 5-phosphate (R01639, EC 2.7.1.17). Catalysed by xylulokinase: xylB (JY391_00820).
Pectin => Pectate. Pectin + n H2O <=> n Methanol + Pectate (R02362, EC 3.1.1.11). Catalysed by pectinesterase: JY391_14525.
D-Glucose 1-phosphate => UDP-glucose. UTP + D-Glucose 1-phosphate <=> Diphosphate + UDP-glucose (R00289, EC 2.7.7.9). Catalysed by UTP--glucose-1-phosphate uridylyltransferase: galF (JY391_08545), galU (JY391_10165).
L-Gulonate <=> D-Fructuronate. L-Gulonate + NAD+ <=> D-Fructuronate + NADH + H+ (R10848, EC 1.1.1.380). Catalysed by L-gulonate 5-dehydrogenase: JY391_11495.
3-Dehydro-L-gulonate 6-phosphate => L-Xylulose 5-phosphate. 3-Dehydro-L-gulonate 6-phosphate + H+ <=> L-Xylulose 5-phosphate + CO2 (R07125, EC 4.1.1.85). Catalysed by 3-dehydro-L-gulonate-6-phosphate decarboxylase: ulaD (JY391_19800).
L-Xylulose <=> L-Xylulose 1-phosphate. ATP + L-Xylulose <=> ADP + L-Xylulose 1-phosphate (R01902, EC 2.7.1.5). Catalysed by rhamnulokinase: rhaB (JY391_21540).
L-Xylulose 1-phosphate <=> Glycerone phosphate + Glycolaldehyde (R01785, EC 4.1.2.19). Catalysed by rhamnulose-1-phosphate aldolase: rhaD (JY391_21550).
2-Dehydro-3-deoxy-D-xylonate <=> Pyruvate. 2-Dehydro-3-deoxy-D-xylonate <=> Pyruvate + Glycolaldehyde (R01782, EC 4.1.2.28). Catalysed by 2-dehydro-3-deoxy-D-pentonate aldolase: JY391_21515.
D-Xylose <=> D-Xylulose (R01432, EC 5.3.1.5). Catalysed by xylose isomerase: xylA (JY391_00815).
4-(4-Deoxy-alpha-D-gluc-4-enuronosyl)-D-galacturonate => 5-Dehydro-4-deoxy-D-glucuronate. 4-(4-Deoxy-alpha-D-gluc-4-enuronosyl)-D-galacturonate <=> 2 5-Dehydro-4-deoxy-D-glucuronate (R04382, EC 4.2.2.6). Catalysed by oligogalacturonide lyase: JY391_04230.
5-Dehydro-4-deoxy-D-glucuronate <=> (4S)-4,6-Dihydroxy-2,5-dioxohexanoate (R04383, EC 5.3.1.17). Catalysed by 4-deoxy-L-threo-5-hexosulose-uronate ketol-isomerase: kduI (JY391_04235).
Digalacturonate => 4-Deoxy-L-threo-hex-4-enopyranuronate. Digalacturonate <=> 4-Deoxy-L-threo-hex-4-enopyranuronate + D-Galacturonate (R13198, EC 4.2.2.6). Catalysed by oligogalacturonide lyase: JY391_04230.
4-Deoxy-L-threo-hex-4-enopyranuronate <=> 5-Dehydro-4-deoxy-D-glucuronate (R13196, EC 4.2.99.25). Catalysed by unsaturated pyranuronate lyase: JY391_04270.
2-Dehydro-3-deoxy-D-gluconate <=> (4S)-4,6-Dihydroxy-2,5-dioxohexanoate. 2-Dehydro-3-deoxy-D-gluconate + NAD+ <=> (4S)-4,6-Dihydroxy-2,5-dioxohexanoate + NADH + H+ (R01542, EC 1.1.1.127). Catalysed by 2-dehydro-3-deoxy-D-gluconate 5-dehydrogenase: kduD (JY391_04240), kduD (JY391_12215).
D-Ribulose 5-phosphate <=> D-Xylulose 5-phosphate (R01529, EC 5.1.3.1). Catalysed by ribulose-phosphate 3-epimerase: rpe (JY391_01965).
D-Arabinose <=> D-Ribulose (R01577, EC 5.3.1.3). Catalysed by L-fucose/D-arabinose isomerase: fucI (JY391_04480).
D-Ribulose <=> D-Ribulose 5-phosphate. ATP + D-Ribulose <=> ADP + D-Ribulose 5-phosphate (R01526, EC 2.7.1.16, 2.7.1.47). Catalysed by L-ribulokinase: araB (JY391_18015); D-ribulokinase: JY391_06335.
D-Ribulose => D-Ribulose 1-phosphate. ATP + D-Ribulose <=> ADP + D-Ribulose 1-phosphate (R12695, EC 2.7.1.51). Catalysed by L-fuculokinase: fucK (JY391_04475).
D-Ribulose 1-phosphate <=> Glycerone phosphate + Glycolaldehyde (R12696, EC 4.1.2.17). Catalysed by L-fuculose-phosphate aldolase: fucA (JY391_04505).
L-Arabinose <=> L-Ribulose (R01761, EC 5.3.1.4). Catalysed by L-arabinose isomerase: araA (JY391_18020).
L-Ribulose <=> L-Ribulose 5-phosphate. ATP + L-Ribulose <=> ADP + L-Ribulose 5-phosphate (R02439, EC 2.7.1.16). Catalysed by L-ribulokinase: araB.
L-Ribulose 5-phosphate <=> L-Xylulose 5-phosphate (R03244, EC 5.1.3.22). Catalysed by L-ribulose-5-phosphate 3-epimerase: JY391_19795.
L-Ribulose 5-phosphate <=> D-Xylulose 5-phosphate (R05850, EC 5.1.3.4). Catalysed by L-ribulose-5-phosphate 4-epimerase: araD (JY391_18025), JY391_19790.

Modules complete in this genome
Glucuronate degradation, glucuronate => pyruvate + glyceraldehyde-3P (M00061)
Galacturonate degradation, bacteria, galacturonate => pyruvate + glyceraldehyde-3P (M00631)
